Styrene degradation - Dolichospermum heterosporum
KEGG pathway dht00643
Organism: Dolichospermum heterosporum (Prokaryotes > Bacteria > Cyanobacteriota > Dolichospermum)
Derived from the reference map by orthology, which does not show that the pathway is active here.
Only part of this genome's gene assignments is listed here.
Class: Metabolism > Xenobiotics biodegradation and metabolism

Reactions
  Acrylamide => Acrylic acid. Acrylic acid + Ammonia <=> Acrylamide + H2O (R05551, EC 3.5.1.4). Catalysed by amidase: NG743_05870.
  2-Phenylacetamide => Phenylacetic acid. 2-Phenylacetamide + H2O <=> Phenylacetic acid + Ammonia (R02540, EC 3.5.1.4). Catalysed by amidase: NG743_05870.
